Pathway: Arabinogalactan biosynthesis - Mycobacterium - Blastococcus montanus
KEGG pathway bmon00572
Organism: Blastococcus montanus (Prokaryotes > Bacteria > Actinomycetota > Blastococcus)
Projected from a reference pathway through KEGG orthologs, so not all of it need apply to this organism.
Only part of this genome's gene assignments is listed here.
Class: Metabolism > Glycan biosynthesis and metabolism

Just like lipoarabinomannan (map00571), arabinogalactan (AG) is a major heteropolysaccharide found on the mycobacterium cell wall. AG consists of a linear galactan chain of galactofuranosyl (Galf) residues covalently connected to peptidoglycan (PG), with branches of three similar arabinan chains comprising arabinofuranosyl (Araf) residues. The non-reducing ends of arabinans are often covalently attached to the long fatty acids of mycolic acids. Thus, the covalently linked network of PG and mycolylated AG, termed the mycolyl-arabinogalactan-peptidoglycan (mAGP) complex, forms an exceptionally robust cell wall and provides a permeability barrier to antibiotics.

Reactions:
GlcNAc-pyrophosphoryldecaprenol + dTDP-L-rhamnose => Rhamnosyl-N-acetyl-glucosaminyl-decaprenyl diphosphate. dTDP-L-rhamnose + GlcNAc-pyrophosphoryldecaprenol <=> dTDP + Rhamnosyl-N-acetyl-glucosaminyl-decaprenyl diphosphate (R12077, EC 2.4.1.289). Catalysed by N-acetylglucosaminyl-diphospho-decaprenol L-rhamnosyltransferase: ABDB74_17235.
